Pathway: Lysine biosynthesis - Mixta calida
KEGG pathway pcd00300
Organism: Mixta calida (Prokaryotes > Bacteria > Enterobacteria > Mixta)
The steps and any description are KEGG's general ones. This genome's genes are matched to them by orthology.
Class: Metabolism > Amino acid metabolism

Lysine biosynthesis, succinyl-DAP pathway, aspartate => lysine (module M00016, complete in this genome)
1) L-Aspartate => 4-Phospho-L-aspartate. ATP + L-Aspartate <=> ADP + 4-Phospho-L-aspartate (R00480, EC 2.7.2.4). Catalysed by aspartate kinase: C2E16_19225; bifunctional aspartokinase / homoserine dehydrogenase 1: C2E16_03925; bifunctional aspartokinase / homoserine dehydrogenase 2: metL (C2E16_20000).
2) 4-Phospho-L-aspartate => L-Aspartate 4-semialdehyde. L-Aspartate 4-semialdehyde + Orthophosphate + NADP+ <=> 4-Phospho-L-aspartate + NADPH + H+ (R02291, EC 1.2.1.11). Catalysed by aspartate-semialdehyde dehydrogenase: asd (C2E16_01710).
3) L-Aspartate 4-semialdehyde => (2S,4S)-4-Hydroxy-2,3,4,5-tetrahydrodipicolinate. L-Aspartate 4-semialdehyde + Pyruvate <=> (2S,4S)-4-Hydroxy-2,3,4,5-tetrahydrodipicolinate + H2O (R10147, EC 4.3.3.7). Catalysed by 4-hydroxy-tetrahydrodipicolinate synthase: C2E16_04430, C2E16_15405.
4) (2S,4S)-4-Hydroxy-2,3,4,5-tetrahydrodipicolinate => 2,3,4,5-Tetrahydrodipicolinate. 2,3,4,5-Tetrahydrodipicolinate + NAD+ + H2O <=> (2S,4S)-4-Hydroxy-2,3,4,5-tetrahydrodipicolinate + NADH + H+ (R04198, EC 1.17.1.8). Catalysed by 4-hydroxy-tetrahydrodipicolinate reductase: C2E16_04025. Alternatively: 2,3,4,5-Tetrahydrodipicolinate + NADP+ + H2O <=> (2S,4S)-4-Hydroxy-2,3,4,5-tetrahydrodipicolinate + NADPH + H+ (R04199, EC 1.17.1.8). Catalysed by 4-hydroxy-tetrahydrodipicolinate reductase: C2E16_04025.
5) 2,3,4,5-Tetrahydrodipicolinate => N-Succinyl-2-L-amino-6-oxoheptanedioate. Succinyl-CoA + 2,3,4,5-Tetrahydrodipicolinate + H2O <=> CoA + N-Succinyl-2-L-amino-6-oxoheptanedioate (R04365, EC 2.3.1.117). Catalysed by 2,3,4,5-tetrahydropyridine-2,6-dicarboxylate N-succinyltransferase: dapD (C2E16_04650).
6) N-Succinyl-2-L-amino-6-oxoheptanedioate <=> N-Succinyl-LL-2,6-diaminoheptanedioate. N-Succinyl-LL-2,6-diaminoheptanedioate + 2-Oxoglutarate <=> N-Succinyl-2-L-amino-6-oxoheptanedioate + L-Glutamate (R04475, EC 2.6.1.17). Catalysed by acetylornithine/N-succinyldiaminopimelate aminotransferase: C2E16_01970.
7) N-Succinyl-LL-2,6-diaminoheptanedioate => LL-2,6-Diaminoheptanedioate. N-Succinyl-LL-2,6-diaminoheptanedioate + H2O <=> Succinate + LL-2,6-Diaminoheptanedioate (R02734, EC 3.5.1.18). Catalysed by succinyl-diaminopimelate desuccinylase: C2E16_15370.
8) LL-2,6-Diaminoheptanedioate <=> meso-2,6-Diaminoheptanedioate (R02735, EC 5.1.1.7). Catalysed by diaminopimelate epimerase: C2E16_19660.
9) meso-2,6-Diaminoheptanedioate => L-Lysine. meso-2,6-Diaminoheptanedioate <=> L-Lysine + CO2 (R00451, EC 4.1.1.20). Catalysed by diaminopimelate decarboxylase: C2E16_17070.

Further reactions
* meso-2,6-Diaminoheptanedioate => UDP-N-acetylmuramoyl-L-alanyl-gamma-D-glutamyl-meso-2,6-diaminopimelate. ATP + UDP-N-acetylmuramoyl-L-alanyl-D-glutamate + meso-2,6-Diaminoheptanedioate <=> ADP + Orthophosphate + UDP-N-acetylmuramoyl-L-alanyl-gamma-D-glutamyl-meso-2,6-diaminopimelate (R02788, EC 6.3.2.13). Catalysed by UDP-N-acetylmuramoyl-L-alanyl-D-glutamate--2,6-diaminopimelate ligase: C2E16_04220.
* UDP-N-acetylmuramoyl-L-alanyl-gamma-D-glutamyl-meso-2,6-diaminopimelate => UDP-N-acetylmuramoyl-L-alanyl-D-glutamyl-6-carboxy-L-lysyl-D-alanyl-D-alanine. ATP + UDP-N-acetylmuramoyl-L-alanyl-gamma-D-glutamyl-meso-2,6-diaminopimelate + D-Alanyl-D-alanine <=> ADP + Orthophosphate + UDP-N-acetylmuramoyl-L-alanyl-D-glutamyl-6-carboxy-L-lysyl-D-alanyl-D-alanine (R04617, EC 6.3.2.10). Catalysed by UDP-N-acetylmuramoyl-tripeptide--D-alanyl-D-alanine ligase: C2E16_04225.
* L-Homoserine <=> L-Aspartate 4-semialdehyde. L-Homoserine + NAD+ <=> L-Aspartate 4-semialdehyde + NADH + H+ (R01773, EC 1.1.1.3). Catalysed by bifunctional aspartokinase / homoserine dehydrogenase 1: C2E16_03925; bifunctional aspartokinase / homoserine dehydrogenase 2: metL.
* L-Homoserine <=> L-Aspartate 4-semialdehyde. L-Homoserine + NADP+ <=> L-Aspartate 4-semialdehyde + NADPH + H+ (R01775, EC 1.1.1.3). Catalysed by bifunctional aspartokinase / homoserine dehydrogenase 1: C2E16_03925; bifunctional aspartokinase / homoserine dehydrogenase 2: metL.

Compounds on the reference map, across all species
Acetyl-CoA; 2-Oxoglutarate; L-Lysine; L-Aspartate; L-Homoserine; 2-Oxoadipate; L-Aspartate 4-semialdehyde; N6-(L-1,3-Dicarboxypropyl)-L-lysine; LL-2,6-Diaminoheptanedioate; meso-2,6-Diaminoheptanedioate; L-2-Aminoadipate; (R)-2-Hydroxybutane-1,2,4-tricarboxylate; 4-Phospho-L-aspartate; L-2-Amino-6-oxoheptanedioate; 2,3,4,5-Tetrahydrodipicolinate; (Z)-But-1-ene-1,2,4-tricarboxylate; L-2-Aminoadipate 6-semialdehyde; N6-Acetyl-LL-2,6-diaminoheptanedioate; N-Succinyl-LL-2,6-diaminoheptanedioate; N-Succinyl-2-L-amino-6-oxoheptanedioate; UDP-N-acetylmuramoyl-L-alanyl-gamma-D-glutamyl-meso-2,6-diaminopimelate; UDP-N-acetylmuramoyl-L-alanyl-D-glutamyl-6-carboxy-L-lysyl-D-alanyl-D-alanine; alpha-Aminoadipoyl-S-acyl enzyme; N-Acetyl-L-2-amino-6-oxopimelate; L-2-Aminoadipate adenylate; Homoisocitrate; L-Pyrrolysine; LysW-gamma-L-alpha-aminoadipate; LysW-gamma-L-alpha-aminoadipyl 6-phosphate; LysW-gamma-L-alpha-aminoadipate 6-semialdehyde; LysW-gamma-L-lysine; (2S,4S)-4-Hydroxy-2,3,4,5-tetrahydrodipicolinate; (2R,3R)-3-Methylornithine; (2R,3R)-3-Methylornithinyl-N6-lysine; (2R,3R)-3-Methylglutamyl-5-semialdehyde-N6-lysine

Modules complete in this genome
* Lysine biosynthesis, succinyl-DAP pathway, aspartate => lysine (M00016)

Related pathways
* Glycolysis / Gluconeogenesis; Citrate cycle (TCA cycle); Alanine, aspartate and glutamate metabolism; Glycine, serine and threonine metabolism; Lysine degradation; Peptidoglycan biosynthesis; Pyruvate metabolism
